One subsystem of Gut microbiome atlas model msp_0667, a genome-scale metabolic model of unclassified Prevotellaceae (metagenomic species pangenome msp_0667): 3 reactions.
The model file names no subsystems; reactions are grouped by the subsystem or pathway that their identifiers have in BiGG, VMH, KEGG or MetaCyc, so a group may be only a fragment of its pathway.

1. rxn07804, EC 1.-.-.-
   2 NADPH + 2 H+ + Trinitrotoluene → H2O + 2 NADP + 4-Hydroxylamino-2,6-dinitrotoluene  (cytosol)

2. rxn07807, EC 1.-.-.-
   2 NADH + 2 H+ + Trinitrotoluene → H2O + 2 NAD + 4-Hydroxylamino-2,6-dinitrotoluene  (cytosol)

3. rxn07832, EC 1.-.-.-
   2 NADH + 2 H+ + Trinitrotoluene ⇌ H2O + 2 NAD + 2-Hydroxylamino-4,6-dinitrotoluene  (cytosol)

Subsystem: Nitrotoluene degradation